Carbohydrate-active enzymes of one genome, by CAZy family (locus or protein name [GenBank protein]).
Glycoside Hydrolases (GH) in 29 proteins; GlycosylTransferases (GT) in 32 proteins; Polysaccharide Lyases (PL) in 2 proteins; Carbohydrate Esterases (CE) in 3 proteins; Carbohydrate-Binding Modules (CBM) in 7 proteins

GH2
  ACEPXI_06775 (UidA) [XFF27216.1]
GH3
  ACEPXI_03315 (BglX) [XFF26631.1]
  ACEPXI_17495 (NagZ) [XFF25983.1]
  ACEPXI_05910 [XFF27064.1]
GH4
  ACEPXI_17355 [XFF25958.1]
  ACEPXI_06730 [XFF27208.1]
GH8
  ACEPXI_08315 (BcsZ) [XFF27488.1]
GH13
  ACEPXI_01000 [XFF26239.1]
GH18+GH18
  ACEPXI_01140 [XFF26260.1]
GH20
  ACEPXI_04460 [XFF26824.1]
GH23
  ACEPXI_04700 [XFF26863.1]
  ACEPXI_17195 [XFF25932.1]
  ACEPXI_12240 (SltY) [XFF27693.1]
  ACEPXI_13445 (MltF) [XFF25317.1]
  ACEPXI_10855 (MltC) [XFF24858.1]
GH23+CBM50+CBM50
  ACEPXI_05690 (MltD) [XFF27035.1]
GH73
  ACEPXI_15415 (FlgJ) [XFF25641.1]
GH77
  ACEPXI_07930 (MalQ) [XFF27427.1]
GH102
  ACEPXI_13135 (MltA) [XFF25258.1]
GH103
  ACEPXI_03895 (MltB) [XFF26731.1]
GH105
  ACEPXI_03995 [XFF26751.1]
GH108
  ACEPXI_01585 [XFF26325.1]
  ACEPXI_00440 [XFF26142.1]
GH154
  ACEPXI_03980 [XFF26748.1]
GH186
  ACEPXI_14995 [XFF27720.1]
GHnc
  ACEPXI_10550 [XFF24808.1]
GT2
  ACEPXI_15710 (ArnC) [XFF25691.1]
  ACEPXI_15000 (MdoH) [XFF25578.1]
  ACEPXI_09465 [XFF24633.1]
GT4
  ACEPXI_15185 [XFF25608.1]
  ACEPXI_09480 [XFF24636.1]
  ACEPXI_09475 [XFF24635.1]
  ACEPXI_15180 [XFF25607.1]
  ACEPXI_09495 (fragment) [XFF24639.1]
  ACEPXI_09505 [XFF24640.1]
GT5
  ACEPXI_07955 (GlgA) [XFF27431.1]
GT9
  ACEPXI_09515 (RfaC) [XFF24642.1]
  ACEPXI_09520 (RfaF) [XFF24643.1]
  ACEPXI_09485 (RfaQ) [XFF24637.1]
GT19
  ACEPXI_13290 (LpxB) [XFF25289.1]
GT25
  ACEPXI_02815 [XFF26543.1]
  ACEPXI_15175 [XFF25606.1]
  ACEPXI_02785 (fragment) [XFF27602.1]
GT26
  ACEPXI_09675 (WecG) [XFF24671.1]
GT28
  ACEPXI_12760 (MurG) [XFF25193.1]
GT30
  ACEPXI_09470 (WaaA) [XFF24634.1]
GT35
  ACEPXI_07925 (MalP) [XFF27426.1]
  ACEPXI_07960 (GlgP) [XFF27648.1]
GT51
  ACEPXI_13040 (MrcB) [XFF25243.1]
  ACEPXI_07740 (MrcA) [XFF27392.1]
  ACEPXI_12185 (MtgA) [XFF25091.1]
GT52
  ACEPXI_15210 [XFF25613.1]
GT56
  ACEPXI_09665 [XFF24669.1]
GT83
  ACEPXI_15725 (ArnT) [XFF25694.1]
GT119
  ACEPXI_12755 (FtsW) [XFF25192.1]
  ACEPXI_04650 (MrdB) [XFF26853.1]
GT120
  ACEPXI_09670 (WzyE) [XFF24670.1]
GT121
  ACEPXI_09510 [XFF24641.1]
PL8
  ACEPXI_06150 [XFF27109.1]
  ACEPXI_06155 [XFF27110.1]
CE9
  ACEPXI_04490 (NagA) [XFF26830.1]
  ACEPXI_04000 (NagA) [XFF26752.1]
CE11
  ACEPXI_12790 (LpxC) [XFF25199.1]
CBM34+GH13
  ACEPXI_13910 (MalZ) [XFF25396.1]
CBM48+GH13
  ACEPXI_07940 (GlgB) [XFF27429.1]
  ACEPXI_07945 (GlgX) [XFF27647.1]
CBM50
  ACEPXI_05945 (NlpD) [XFF27632.1]
  ACEPXI_16500 (MepM) [XFF25812.1]
CBM50+CBM50
  ACEPXI_11220 (AmiB) [XFF27680.1]

Name of this entry: Edwardsiella ictaluri NaF-IIUM.